MapMan bin: Cell cycle organisation > cytokinesis > cell-plate formation > SNARE cell-plate vesicle fusion complex > Qa-SNARE component KNOLLE
Species: Punica granatum
Database: MapMan bin assignment (PLAZA 5.0)
Identifier: 13.4.2.3.1
Parent bin: Cell cycle organisation > cytokinesis > cell-plate formation > SNARE cell-plate vesicle fusion complex

Genes assigned to this bin (1):
- PGR044G2538
